Pyrroloquinoline quinone biosynthesis in Paracoccus aminovorans

Class: Cofactor biosynthesis. Proteins placed by automatic annotation (unreviewed entries).

Member: pyrroloquinoline-quinone synthase (EC 1.3.3.11). Genes: pqqC (SAMN04488021_12932, A0A1I3C9Y0)
  6-(2-amino-2-carboxyethyl)-7,8-dioxo-1,2,3,4,7,8-hexahydroquinoline-2,4-dicarboxylate + 3 O2 = pyrroloquinoline quinone + 2 H2O2 + 2 H2O + H(+) [RHEA:10692]
Member: PqqA peptide cyclase (EC 1.21.98.4). Genes: pqqE (SAMN04488021_12934, A0A1I3C9Y4)
  [PQQ precursor protein] + S-adenosyl-L-methionine = E-Y cross-linked-[PQQ precursor protein] + 5'-deoxyadenosine + L-methionine + H(+) [RHEA:56836]
Other members. Genes: SAMN04488021_12933 (A0A1I3C9U2), pqqB (SAMN04488021_12931, A0A1I3C9Z1)
